# Solyc07g053590.2 targets

Organism: Solanum lycopersicum
Source: PlantRegMap
Method: promoter scan with the factor's binding motif, no further support

Genes with the motif in their promoter (464):
Solyc06g043360.1, Solyc04g051180.1, Solyc12g049480.1, Solyc04g080150.1, Solyc08g015850.1, Solyc07g052290.1, Solyc05g052640.2, Solyc01g094430.1, Solyc05g006510.1, Solyc03g013570.1, Solyc07g066280.2, Solyc00g006090.1, Solyc01g008830.1, Solyc08g062570.1, Solyc04g077110.2, Solyc06g019130.1, Solyc02g067830.2, Solyc12g010160.1, Solyc01g103710.2, Solyc02g005270.1, Solyc12g008850.1, Solyc12g099640.1, Solyc02g081200.1, Solyc01g056730.1, Solyc06g052000.1,
Solyc09g075860.2, Solyc01g066470.2, Solyc12g007300.1, Solyc04g052990.1, Solyc03g070430.1, Solyc12g088060.1, Solyc01g065560.2, Solyc04g053040.2, Solyc08g029270.1, Solyc01g058430.1, Solyc03g005680.2, Solyc12g044450.1, Solyc07g055670.1, Solyc07g026600.1, Solyc03g044700.1, Solyc07g054900.2, Solyc10g061950.1, Solyc00g027130.1, Solyc11g067080.1, Solyc05g026260.1, Solyc10g007320.2, Solyc11g066640.1, Solyc09g030410.1, Solyc08g077270.2, Solyc07g025300.1,
Solyc04g051380.1, Solyc04g076600.1, Solyc00g027650.1, Solyc12g099050.1, Solyc03g118750.2, Solyc02g036420.1, Solyc11g062340.1, Solyc10g005730.2, Solyc00g041220.1, Solyc02g005060.1, Solyc06g076240.1, Solyc02g090660.1, Solyc06g010150.1, Solyc11g069930.1, Solyc04g012010.2, Solyc06g073030.1, Solyc09g010060.2, Solyc12g042170.1, Solyc01g009450.2, Solyc08g074670.2, Solyc11g020310.1, Solyc02g085220.2, Solyc09g056250.1, Solyc08g080530.1, Solyc12g019110.1,
Solyc07g018010.2, Solyc03g013540.1, Solyc12g042010.1, Solyc09g012050.1, Solyc08g016440.2, Solyc09g091580.2, Solyc04g015940.2, Solyc10g085270.1, Solyc08g082830.2, Solyc05g056160.2, Solyc01g065720.2, Solyc01g095560.2, Solyc02g014160.1, Solyc08g068720.1, Solyc06g066380.1, Solyc03g114690.2, Solyc12g011170.1, Solyc11g013720.1, Solyc02g014450.1, Solyc02g083190.1, Solyc11g006500.1, Solyc09g011670.2, Solyc02g082960.2, Solyc10g046800.1, Solyc02g071850.1,
Solyc05g015560.1, Solyc05g041970.1, Solyc10g008280.2, Solyc01g073980.1, Solyc03g111620.1, Solyc03g119620.1, Solyc09g009950.2, Solyc05g053910.1, Solyc12g099850.1, Solyc03g120880.2, Solyc06g065910.2, Solyc02g092330.2, Solyc01g086780.1, Solyc08g079300.2, Solyc02g089990.1, Solyc11g066450.1, Solyc07g015990.1, Solyc02g032690.1, Solyc05g006570.1, Solyc07g054930.2, Solyc04g025620.1, Solyc04g051630.1, RAD51, Solyc04g051830.2, Solyc01g103670.2,
Solyc00g012090.1, Solyc06g069550.1, Solyc03g044490.1, Solyc11g062150.1, Solyc05g015050.2, Solyc07g005410.2, Solyc01g056610.1, Solyc02g072570.1, Solyc10g017830.1, Solyc12g038920.1, Solyc05g015820.2, Solyc04g078660.1, Solyc00g005070.1, Solyc11g042490.1, Solyc01g007200.2, Solyc08g082480.2, ACS5, Solyc01g095130.2, Solyc07g027000.1, Solyc05g053400.1, Solyc06g068930.1, Solyc04g007130.1, Solyc12g089100.1, Solyc03g033980.2, Solyc11g045130.1,
Solyc03g063300.1, Solyc04g077040.2, Solyc01g057850.2, Solyc10g083260.1, Solyc06g062590.2, Solyc06g042970.1, Solyc03g005920.2, Solyc05g055040.2, Solyc06g024390.1, Solyc12g019280.1, Solyc03g034170.2, Solyc12g006240.1, Solyc03g094110.2, Solyc01g014090.1, Solyc11g015890.1, Solyc04g016550.2, Solyc01g110470.2, Solyc11g065760.1, Solyc05g006340.2, Solyc06g051340.1, Solyc03g071630.1, Solyc07g017380.1, Solyc06g065800.2, Solyc03g095420.1, Solyc03g116730.2,
Solyc08g067900.2, Solyc12g014600.1, LysRS, Solyc06g075680.1, Solyc06g071050.2, Solyc10g078640.1, Solyc09g059320.1, Solyc05g016670.1, Solyc00g090650.1, Solyc08g005370.1, Solyc05g012990.1, Solyc12g044220.1, Solyc02g091750.2, Solyc12g099060.1, Solyc01g017920.1, Solyc02g063290.2, Solyc04g080770.2, Solyc03g044670.1, Solyc12g006600.1, Solyc12g040760.1, Solyc03g058320.1, Solyc12g014450.1, Solyc09g090830.2, Solyc02g067040.2, Solyc02g089470.1,
Solyc06g069860.2, Solyc03g098540.1, Solyc04g079990.2, Solyc00g012800.1, Solyc06g072880.1, Solyc01g006410.2, Solyc07g043450.1, Solyc07g061950.2, Solyc04g024640.1, Solyc03g121340.1, Solyc05g008640.1, Solyc00g034010.1, Solyc09g042680.1, Solyc02g065560.1, Solyc06g063430.1, Solyc05g043210.1, Solyc06g083010.1, Solyc06g069190.2, Solyc02g021320.1, Solyc03g065140.1, Solyc04g054440.1, Solyc11g064870.1, Solyc10g007220.1, Solyc04g074580.1, Solyc09g091130.2,
Solyc01g028800.1, Solyc09g075270.1, Solyc10g046960.1, Solyc06g019150.1, Solyc00g008690.1, Solyc00g125260.1, Solyc11g039890.1, Solyc07g055580.1, Solyc12g062730.1, Solyc00g056180.1, Solyc09g091640.1, Solyc08g016790.1, Solyc02g065110.2, UBQ7, Solyc09g009940.2, Solyc03g078130.1, Solyc01g060250.2, Solyc04g008500.2, Solyc09g057750.1, Solyc06g069830.1, Solyc10g012060.2, Solyc02g023960.1, Solyc01g105410.2, Solyc06g071670.1, Solyc02g093040.2,
Solyc10g081630.1, Solyc03g098210.2, Solyc02g076820.2, Solyc01g111670.2, Solyc04g010080.2, Solyc01g094070.2, Solyc02g072540.2, Solyc10g085680.1, Solyc03g083540.2, Solyc09g059790.1, Solyc03g112280.2, Solyc05g006820.2, Solyc04g009410.2, Solyc07g055880.1, PELOTA, Solyc05g016600.1, Solyc03g062960.1, Solyc08g078710.1, Solyc03g115950.2, Solyc01g095610.2, Solyc03g034260.1, Solyc07g066090.2, Solyc02g078700.2, Solyc04g026380.2, Solyc12g042750.1,
Solyc11g044460.1, Solyc01g020270.1, Solyc04g024470.1, Solyc03g116350.2, Solyc07g066160.1, Solyc06g030440.1, Solyc04g039690.1, Solyc12g008450.1, FESOD, Solyc00g017210.1, Solyc04g072560.2, Solyc06g076200.1, Solyc02g032230.1, Solyc08g041800.2, Solyc06g074620.2, ABCG11, Solyc00g007260.2, Solyc03g097000.2, Solyc03g025490.2, Solyc06g064650.2, Solyc04g082790.2, Solyc03g082340.1, Solyc08g061830.1, Solyc05g053050.1, Solyc10g009070.2,
Solyc06g082870.2, Solyc01g098070.1, Solyc12g049320.1, Solyc01g106570.2, Solyc04g007120.2, Solyc02g079140.1, Solyc07g061920.2, Solyc12g008680.1, Solyc05g013860.2, Solyc07g052510.2, Solyc04g017830.1, Solyc03g119560.1, Solyc06g054050.1, Solyc01g057330.1, Solyc12g010880.1, Solyc08g065230.1, Solyc08g023280.2, Solyc00g139760.1, Solyc01g097350.2, Solyc08g068010.1, Solyc01g108280.2, Solyc03g083350.2, Solyc11g065130.1, Solyc05g052700.2, Solyc11g020180.1,
Solyc08g016600.1, Solyc01g107400.2, Solyc12g006590.1, Aucsia-1, Solyc02g067420.2, Solyc02g092630.1, Solyc04g080810.2, Solyc10g009650.1, Solyc08g082130.2, Solyc06g071930.1, Solyc11g008100.1, Solyc11g045410.1, Solyc01g107510.2, Solyc06g074180.1, Solyc00g047700.2, Solyc05g042190.1, Solyc05g021350.1, Solyc11g043090.1, COP1, Solyc03g013560.1, Solyc07g065260.2, Solyc04g072920.2, Solyc11g006470.1, Solyc05g021360.1, Solyc01g087540.2,
Solyc08g078330.2, Solyc03g043780.1, Solyc03g093480.2, Solyc11g051160.1, Solyc09g090130.2, Solyc12g006480.1, Solyc02g036400.1, Solyc04g049920.2, Solyc09g011040.1, Solyc04g078670.2, Solyc11g013600.1, Solyc03g007920.2, Solyc03g083950.1, Solyc07g017870.1, Solyc08g075920.2, Solyc08g006830.2, Solyc05g015440.1, Solyc07g009430.1, Solyc10g078790.1, Solyc06g072330.2, Solyc03g082950.2, Solyc08g068850.2, Solyc09g061240.1, Solyc11g012140.1, Solyc01g107200.2,
Solyc11g072880.1, Solyc04g077430.2, Solyc09g031630.1, Solyc03g098290.2, Solyc02g091120.2, Solyc01g057120.1, Solyc05g017930.1, Solyc01g009870.2, Solyc07g055660.2, Solyc12g013740.1, Solyc00g009080.2, Solyc10g084130.1, Solyc01g108820.1, Solyc04g058010.2, GLR1.2, Solyc08g079560.1, Solyc01g007800.2, Solyc12g062660.1, Solyc08g067540.1, Solyc03g044560.1, Solyc12g026450.1, Solyc09g075520.1, Solyc11g013670.1, Solyc03g115780.1, Solyc01g108600.2,
Solyc08g036520.2, Solyc02g093330.2, MDHAR, Solyc00g005860.1, ERF-B5, Solyc01g106070.1, Solyc03g120990.2, Solyc12g035630.1, Solyc12g062960.1, Solyc00g031040.1, Solyc11g013680.1, Solyc07g039530.1, Solyc10g078700.1, Solyc11g050700.1, Solyc06g009440.1, Solyc02g071840.1, Solyc01g090020.1, Solyc10g006680.1, Solyc05g051290.2, Solyc10g079540.1, Solyc11g068850.1, Solyc11g012540.1, Solyc09g005290.1, Solyc01g080390.1, Solyc12g062430.1,
Solyc07g043150.1, Solyc12g097050.1, Solyc06g051370.1, ACO2, Solyc07g023940.1, Solyc09g011450.2, Solyc01g107500.2, Solyc11g045050.1, Solyc02g032290.1, Solyc07g041490.1, Solyc01g050050.1, Solyc04g082450.2, Solyc02g037630.1, Solyc06g073120.2, Solyc11g008270.1, Solyc11g069670.1, Solyc11g008280.1, Solyc02g064730.2, Solyc03g033510.2, Solyc04g049660.1, Solyc06g051780.2, Solyc10g036600.1, Solyc12g098990.1, Solyc03g031500.1, Solyc12g005000.1,
Solyc05g041670.1, Solyc05g052810.2, Solyc04g074190.2, Solyc06g075930.1, Solyc02g067660.2, Solyc10g078800.1, Solyc01g103650.2, Solyc01g103500.2, Solyc03g005620.2, AIM1, PME3, Solyc03g116760.2, Solyc07g008800.2, Solyc09g090800.1
